Taurine and hypotaurine metabolism in unclassified Alistipes (metagenomic species pangenome msp_1209)
Subsystem of Gut microbiome atlas model msp_1209, a genome-scale metabolic model of unclassified Alistipes (metagenomic species pangenome msp_1209). It holds 5 reactions.
The model file names no subsystems; reactions are grouped by the subsystem or pathway that their identifiers have in BiGG, VMH, KEGG or MetaCyc, so a group may be only a fragment of its pathway.

1. Acetyl-CoA:orthophosphate acetyltransferase, EC 2.3.1.8
   Phosphate + Acetyl-CoA + H+ <-> CoA + Acetylphosphate  (cytosol)

2. ATP:acetate phosphotransferase, EC 2.7.2.1, 2.7.2.15
   ADP + Acetylphosphate -> ATP + Acetate + H+  (cytosol)

3. rxn01758
   H2O + NAD + 3-Sulfinoalanine -> NADH + H+ + L-Cysteate  (cytosol)

4. 3-Sulfoalanine carboxy-lyase, EC 4.1.1.15, 4.1.1.29
   H+ + L-Cysteate -> CO2 + Taurine  (cytosol)

5. 3-Sulfino-L-alanine carboxy-lyase, EC 4.1.1.15, 4.1.1.29
   H+ + 3-Sulfinoalanine -> CO2 + Hypotaurine  (cytosol)